A KEGG organism pathway
Organism: Manduca sexta (tobacco hornworm) (Eukaryotes > Animals > Insects > Lepidoptera)
Derived from the reference map by orthology, which does not show that the pathway is active here.

Reaction sequence 1:
1) (Glc)3 (GlcNAc)2 (Man)9 (Asn)1 => (Glc)2 (GlcNAc)2 (Man)9 (Asn)1. H2O + G00009 <=> beta-D-Glucose + G00171 (R05979, EC 3.2.1.106). Catalysed by mannosyl-oligosaccharide glucosidase: GCS1 (115447157).
2) (Glc)2 (GlcNAc)2 (Man)9 (Asn)1 => (Glc)1 (GlcNAc)2 (Man)9 (Asn)1. H2O + G00171 <=> D-Glucose + G00010 (R05980, EC 3.2.1.207). Catalysed by mannosyl-oligosaccharide alpha-1,3-glucosidase: GCS2alpha (115448721).
3) (Glc)1 (GlcNAc)2 (Man)9 (Asn)1 => (GlcNAc)2 (Man)9 (Asn)1. H2O + G00010 <=> D-Glucose + G00011 (R05981, EC 3.2.1.207). Catalysed by mannosyl-oligosaccharide alpha-1,3-glucosidase: GCS2alpha.
4) (GlcNAc)2 (Man)9 (Asn)1 => (GlcNAc)2 (Man)8 (Asn)1. H2O + G00011 <=> D-Mannose + G10694 (R06722, EC 3.2.1.209). Catalysed by endoplasmic reticulum Man9GlcNAc2 1,2-alpha-mannosidase: alpha-Man-Ib (115441177).
5) (GlcNAc)2 (Man)8 (Asn)1 => (GlcNAc)2 (Man)5 (Asn)1. G10694 + 3 H2O <=> G00012 + 3 D-Mannose (R12479, EC 3.2.1.113). Catalysed by mannosyl-oligosaccharide alpha-1,2-mannosidase: alpha-Man-Ia (115448215).

Reaction sequence 2:
1) Dolichyl phosphate => N-Acetyl-D-glucosaminyldiphosphodolichol. UDP-N-acetyl-alpha-D-glucosamine + Dolichyl phosphate <=> UMP + N-Acetyl-D-glucosaminyldiphosphodolichol (R05969, EC 2.7.8.15). Catalysed by UDP-N-acetylglucosamine--dolichyl-phosphate N-acetylglucosaminephosphotransferase: Alg7 (115453279).
2) N-Acetyl-D-glucosaminyldiphosphodolichol => N,N'-Chitobiosyldiphosphodolichol. UDP-N-acetyl-D-glucosamine + N-Acetyl-D-glucosaminyldiphosphodolichol <=> UDP + N,N'-Chitobiosyldiphosphodolichol (R05970, EC 2.4.1.141). Catalysed by beta-1,4-N-acetylglucosaminyltransferase: Alg14 (115440399).
3) N,N'-Chitobiosyldiphosphodolichol => (GlcNAc)2 (Man)1 (PP-Dol)1. GDP-D-mannose + N,N'-Chitobiosyldiphosphodolichol <=> GDP + G00003 (R05972, EC 2.4.1.142). Catalysed by beta-1,4-mannosyltransferase: Alg1 (115447799).
4) (GlcNAc)2 (Man)1 (PP-Dol)1 => (GlcNAc)2 (Man)2 (PP-Dol)1. GDP-D-mannose + G00003 <=> GDP + G00004 (R05973, EC 2.4.1.132). Catalysed by alpha-1,3/alpha-1,6-mannosyltransferase: Alg2 (115452020).
5) (GlcNAc)2 (Man)2 (PP-Dol)1 => (GlcNAc)2 (Man)3 (PP-Dol)1. GDP-D-mannose + G00004 <=> GDP + G00005 (R06238, EC 2.4.1.257). Catalysed by alpha-1,3/alpha-1,6-mannosyltransferase: Alg2.
6) (GlcNAc)2 (Man)3 (PP-Dol)1 => (GlcNAc)2 (Man)4 (PP-Dol)1. G00005 + GDP-D-mannose <=> G10526 + GDP (R06127, EC 2.4.1.131). Catalysed by alpha-1,2-mannosyltransferase: Alg11 (115442459).
7) (GlcNAc)2 (Man)4 (PP-Dol)1 => (GlcNAc)2 (Man)5 (PP-Dol)1. G10526 + GDP-D-mannose <=> G00006 + GDP (R06128, EC 2.4.1.131). Catalysed by alpha-1,2-mannosyltransferase: Alg11.
8) (GlcNAc)2 (Man)5 (PP-Dol)1 => (GlcNAc)2 (Man)6 (PP-Dol)1. Dolichyl phosphate D-mannose + G00006 <=> Dolichyl phosphate + G10595 (R06258, EC 2.4.1.258). Catalysed by alpha-1,3-mannosyltransferase: Alg3 (115445089).
9) (GlcNAc)2 (Man)6 (PP-Dol)1 => (GlcNAc)2 (Man)7 (PP-Dol)1. Dolichyl phosphate D-mannose + G10595 <=> Dolichyl phosphate + G10596 (R06259, EC 2.4.1.259). Catalysed by alpha-1,2-mannosyltransferase: Alg9 (115455594).
10) (GlcNAc)2 (Man)7 (PP-Dol)1 => (GlcNAc)2 (Man)8 (PP-Dol)1. Dolichyl phosphate D-mannose + G10596 <=> Dolichyl phosphate + G10597 (R06260, EC 2.4.1.260). Catalysed by alpha-1,6-mannosyltransferase: Alg12 (115450201).
11) (GlcNAc)2 (Man)8 (PP-Dol)1 => (GlcNAc)2 (Man)9 (PP-Dol)1. Dolichyl phosphate D-mannose + G10597 <=> Dolichyl phosphate + G00007 (R06261, EC 2.4.1.261). Catalysed by alpha-1,2-mannosyltransferase: Alg9.
12) From the substrate of step 1: Dolichyl phosphate => Dolichyl beta-D-glucosyl phosphate. UDP-glucose + Dolichyl phosphate <=> UDP + Dolichyl beta-D-glucosyl phosphate (R01005, EC 2.4.1.117). Catalysed by dolichyl-phosphate beta-glucosyltransferase: 115445715, wol (119190234).
13) Dolichyl beta-D-glucosyl phosphate + (GlcNAc)2 (Man)9 (PP-Dol)1 => (Glc)1 (GlcNAc)2 (Man)9 (PP-Dol)1. Dolichyl D-glucosyl phosphate + G00007 <=> Dolichyl phosphate + G10598 (R06262, EC 2.4.1.267). Catalysed by alpha-1,3-glucosyltransferase: gny (115455699).
14) (Glc)1 (GlcNAc)2 (Man)9 (PP-Dol)1 => (Glc)2 (GlcNAc)2 (Man)9 (PP-Dol)1. Dolichyl D-glucosyl phosphate + G10598 <=> Dolichyl phosphate + G10599 (R06263, EC 2.4.1.265). Catalysed by alpha-1,3-glucosyltransferase: xit (115449800).
15) (Glc)2 (GlcNAc)2 (Man)9 (PP-Dol)1 => (Glc)3 (GlcNAc)2 (Man)9 (PP-Dol)1. Dolichyl D-glucosyl phosphate + G10599 <=> Dolichyl phosphate + G00008 (R06264, EC 2.4.1.256). Catalysed by alpha-1,2-glucosyltransferase: 115450758.

Further reactions:
(GlcNAc)3 (Man)5 (Asn)1 => (GlcNAc)3 (Man)3 (Asn)1. G00013 + 2 H2O <=> G00014 + 2 alpha-D-Mannose (R05984, EC 3.2.1.114). Catalysed by alpha-mannosidase II: 115449114, alpha-Man-IIa (119189147).
(GlcNAc)3 (Man)3 (Asn)1 => (GlcNAc)4 (Man)3 (Asn)1. UDP-N-acetyl-D-glucosamine + G00014 <=> UDP + G00015 (R05985, EC 2.4.1.143). Catalysed by alpha-1,6-mannosyl-glycoprotein beta-1,2-N-acetylglucosaminyltransferase: 115448762, 119193149, 115450705.
(GlcNAc)4 (Man)3 (Asn)1 => Core fucose. GDP-L-fucose + G00015 <=> GDP + Core fucose (R05988, EC 2.4.1.68). Catalysed by glycoprotein 6-alpha-L-fucosyltransferase: 119191307, FucT6 (115447191).
(Glc)3 (GlcNAc)2 (Man)9 (PP-Dol)1 + Protein asparagine => Dolichyl diphosphate + (Glc)3 (GlcNAc)2 (Man)9 (Asn)1. Protein asparagine + G00008 <=> Dolichyl diphosphate + G00009 (R05976, EC 2.4.99.18). Catalysed by dolichyl-diphosphooligosaccharide---protein glycosyltransferase: Stt3A (115447833), 119188408, Stt3B (115446914); dolichyl-diphosphooligosaccharide---protein glycosyltransferase subunit 1 (ribophorin I): 115455127, 115453513; dolichyl-diphosphooligosaccharide---protein glycosyltransferase subunit 2 (ribophorin II): OstDelta (115446575); dolichyl-diphosphooligosaccharide---protein glycosyltransferase subunit DAD1/OST2: Dad1 (115450453); dolichyl-diphosphooligosaccharide---protein glycosyltransferase subunit DDOST/WBP1: Ost48 (115442566); dolichyl-diphosphooligosaccharide---protein glycosyltransferase subunit MAGT1/TUSC3: Ostgamma (115441983); oligosaccharyltransferase complex subunit OSTC: 115445968; transmembrane protein 258: kud (115447820).
Dolichol => Dolichyl phosphate. CTP + Dolichol <=> CDP + Dolichyl phosphate (R01018, EC 2.7.1.108). Catalysed by dolichol kinase: Dolk (115451174).
GDP-mannose + Dolichyl phosphate => Dolichyl phosphate D-mannose. GDP-mannose + Dolichyl phosphate <=> GDP + Dolichyl phosphate D-mannose (R01009, EC 2.4.1.83). Catalysed by dolichol-phosphate mannosyltransferase: Dpm1 (115450346); dolichol-phosphate mannosyltransferase subunit 3: Dpm3 (115444788).
(GlcNAc)2 (Man)5 (Asn)1 => (GlcNAc)3 (Man)5 (Asn)1. UDP-N-acetyl-D-glucosamine + G00012 <=> UDP + G00013 (R05983, EC 2.4.1.101). Catalysed by alpha-1,3-mannosyl-glycoprotein beta-1,2-N-acetylglucosaminyltransferase: gly (115441585).
Dolichyl diphosphate => Dolichyl phosphate. Dolichyl diphosphate + H2O <=> Dolichyl phosphate + Orthophosphate (R01004, EC 3.6.1.43). Catalysed by dolichyldiphosphatase: 115441051.
Polyprenol => Dolichol. Dolichol + NADP+ <=> Polyprenol + NADPH + H+ (R12299, EC 1.3.1.94). Catalysed by 3-oxo-5-alpha-steroid 4-dehydrogenase 3 / polyprenol reductase: 115441984.
ditrans,polycis-Polyprenal => Dolichal. Dolichal + NADP+ <=> ditrans,polycis-Polyprenal + NADPH + H+ (R13444, EC 1.3.1.94). Catalysed by 3-oxo-5-alpha-steroid 4-dehydrogenase 3 / polyprenol reductase: 115441984.

Interactions and regulation (reference wiring, genes placed by orthology):
alpha-Man-Ib is linked to alpha-Man-Ia (relation type not given).
alpha-Man-Ia is linked to gly (relation type not given).

The pathway described above: N-Glycan biosynthesis - Manduca sexta (tobacco hornworm)
KEGG pathway msex00510
Class: Metabolism > Glycan biosynthesis and metabolism

N-glycans or asparagine-linked glycans are major constituents of glycoproteins in eukaryotes. N-glycans are covalently attached to asparagine with the consensus sequence of Asn-X-Ser/Thr by an N-glycosidic bond, GlcNAc b1- Asn. Biosynthesis of N-glycans begins on the cytoplasmic face of the ER membrane with the transferase reaction of UDP-GlcNAc and the lipid-like precursor P-Dol (dolichol phosphate) to generate GlcNAc a1- PP-Dol. After sequential addition of monosaccharides by ALG glycosyltransferases, the N-glycan precursor is attached by the OST (oligosaccharyltransferase) complex to the polypeptide chain that is being synthesized and translocated through the ER membrane. The protein-bound N-glycan precursor is subsequently trimmed, extended, and modified in the ER and Golgi by a complex series of reactions catalyzed by membrane-bound glycosidases and glycosyltransferases. N-glycans thus synthesized are classified into three types: high-mannose type, complex type, and hybrid type. Defects in N-glycan biosynthesis lead to a variety of human diseases known as congenital disorders of glycosylation.

Modules complete in this genome:
N-glycosylation by oligosaccharyltransferase (M00072)
N-glycan precursor trimming (M00073)
